Pathway: Progesterone-mediated oocyte maturation - Emys orbicularis (European pond turtle)
KEGG pathway eob04914
Organism: Emys orbicularis (European pond turtle) (Eukaryotes > Animals > Reptiles > Testudines)
Projected from a reference pathway through KEGG orthologs, so not all of it need apply to this organism.
Only part of this genome's gene assignments is listed here.
Class: Organismal Systems > Endocrine system

## Interactions and regulation (reference wiring, genes placed by orthology)
  SPDYA/SPDYC activates CDK1 and CDK2.
  GNAI3/GNAI2/GNAI1 inhibits ADCY1 group (ADCY1, ADCY2, ADCY3, ADCY4, ADCY5, ADCY7, ADCY8, ADCY9).
  ADCY1 group is linked to 135891736 [PKA] via 3',5'-Cyclic AMP.
  MOS activates MAP2K1 by phosphorylation.
  PLK1 activates CDC25A by phosphorylation.
  CDC25A activates CDK1 by dephosphorylation.
  INS activates IGF1R.
  IGF1R acts indirectly on PIK3R1 group (PIK3R1, PIK3R3, PIK3R2, PIK3CA, PIK3CB, PIK3CD, 135889480 [PIK3CA_B_D]) and KRAS.
  PIK3R1 group is linked to AKT3/AKT1/AKT2 via Phosphatidylinositol-3,4,5-trisphosphate/1-Phosphatidyl-1D-myo-inositol 3,4-bisphosphate.
  KRAS activates BRAF/RAF1.
  IGF1 activates IGF1R.
  CCNB1 binds CDK1.
  MAD2L1/MAD2L2 inhibits FZR1.
  FZR1 acts indirectly on ANAPC1 group (ANAPC1, ANAPC2, CDC27, ANAPC5, CDC16, ANAPC7, CDC23, ANAPC10, ANAPC11, CDC26, ANAPC13, ANAPC15, ANAPC16).

## Genes
  PIK3CA (135883440): phosphatidylinositol-4,5-bisphosphate 3-kinase catalytic subunit alpha/beta/delta [K00922; EC 2.7.1.153]
  PIK3CB (135883474): phosphatidylinositol-4,5-bisphosphate 3-kinase catalytic subunit alpha/beta/delta [K00922; EC 2.7.1.153]
  135889480: phosphatidylinositol-4,5-bisphosphate 3-kinase catalytic subunit alpha/beta/delta [K00922; EC 2.7.1.153]
  PIK3CD (135893393): phosphatidylinositol-4,5-bisphosphate 3-kinase catalytic subunit alpha/beta/delta [K00922; EC 2.7.1.153]
  CDK1 (135881049): cyclin-dependent kinase 1 [K02087; EC 2.7.11.22, 2.7.11.23]
  CDK2 (135892089): cyclin-dependent kinase 2 [K02206; EC 2.7.11.22]
  MAD2L1 (135879574): mitotic spindle assembly checkpoint protein MAD2 [K02537]
  CPEB2 (135879602): cytoplasmic polyadenylation element-binding protein [K02602]
  CPEB3 (135880867): cytoplasmic polyadenylation element-binding protein [K02602]
  CPEB4 (135883055): cytoplasmic polyadenylation element-binding protein [K02602]
  CPEB1 (135884585): cytoplasmic polyadenylation element-binding protein [K02602]
  PIK3R1 (135880692): phosphoinositide-3-kinase regulatory subunit alpha/beta/delta [K02649]
  PIK3R3 (135883101): phosphoinositide-3-kinase regulatory subunit alpha/beta/delta [K02649]
  PIK3R2 (135894042): phosphoinositide-3-kinase regulatory subunit alpha/beta/delta [K02649]
  ANAPC1 (135875915): anaphase-promoting complex subunit 1 [K03348]
  ANAPC2 (135891443): anaphase-promoting complex subunit 2 [K03349]
  CDC27 (135894521): anaphase-promoting complex subunit 3 [K03350]
  ANAPC5 (135890206): anaphase-promoting complex subunit 5 [K03352]
  CDC16 (135885215): anaphase-promoting complex subunit 6 [K03353]
  ANAPC7 (135890285): anaphase-promoting complex subunit 7 [K03354]
  CDC23 (135882411): anaphase-promoting complex subunit 8 [K03355]
  ANAPC10 (135879075): anaphase-promoting complex subunit 10 [K03357]
  ANAPC11 (135887783): anaphase-promoting complex subunit 11 [K03358]
  CDC26 (135891365): anaphase-promoting complex subunit 12 [K03359]
  FZR1 (135894012): cell division cycle 20-like protein 1, cofactor of APC complex [K03364]
  135891736: cAMP-dependent protein kinase catalytic subunit alpha-like [K04345; EC 2.7.11.11]
  BRAF (135873114): B-Raf proto-oncogene serine/threonine-protein kinase [K04365; EC 2.7.11.1]
  RAF1 (135881820): RAF proto-oncogene serine/threonine-protein kinase [K04366; EC 2.7.11.1]
  MOS (135875092): proto-oncogene serine/threonine-protein kinase mos [K04367; EC 2.7.11.1]
  MAP2K1 (135884495): mitogen-activated protein kinase kinase 1 [K04368; EC 2.7.12.2]
  RPS6KA2 (135875588): ribosomal protein S6 kinase alpha-1/2/3/6 [K04373; EC 2.7.11.1]
  RPS6KA6 (135883357): ribosomal protein S6 kinase alpha-1/2/3/6 [K04373; EC 2.7.11.1]
  RPS6KA1 (135893873): ribosomal protein S6 kinase alpha-1/2/3/6 [K04373; EC 2.7.11.1]
  RPS6KA3 (135895699): ribosomal protein S6 kinase alpha-1/2/3/6 [K04373; EC 2.7.11.1]
  MAPK10 (135878888): mitogen-activated protein kinase 8/9/10 (c-Jun N-terminal kinase) [K04440; EC 2.7.11.24]
  MAPK8 (135881756): mitogen-activated protein kinase 8/9/10 (c-Jun N-terminal kinase) [K04440; EC 2.7.11.24]
  MAPK9 (135882642): mitogen-activated protein kinase 8/9/10 (c-Jun N-terminal kinase) [K04440; EC 2.7.11.24]
  MAPK14 (135876983): p38 MAP kinase [K04441; EC 2.7.11.24]
  MAPK12 (135878385): p38 MAP kinase [K04441; EC 2.7.11.24]
  MAPK13 (135878776): p38 MAP kinase [K04441; EC 2.7.11.24]
  MAPK11 (135895196): p38 MAP kinase [K04441; EC 2.7.11.24]
  AKT3 (135875825): RAC serine/threonine-protein kinase [K04456; EC 2.7.11.1]
  AKT1 (135878759): RAC serine/threonine-protein kinase [K04456; EC 2.7.11.1]
  AKT2 (135892956): RAC serine/threonine-protein kinase [K04456; EC 2.7.11.1]
  INS (135878284): insulin [K04526]
  GNAI3 (135878673): guanine nucleotide-binding protein G(i) subunit alpha [K04630]
  GNAI2 (135881444): guanine nucleotide-binding protein G(i) subunit alpha [K04630]
  GNAI1 (135894705): guanine nucleotide-binding protein G(i) subunit alpha [K04630]
  IGF1R (135884910): insulin-like growth factor 1 receptor [K05087; EC 2.7.10.1]
  IGF1 (135887137): insulin-like growth factor 1 [K05459]
  CCNB1 (135880192): G2/mitotic-specific cyclin-B1 [K05868]
  CCNA1 (135888453): cyclin-A [K06627]
  PLK1 (135884667): polo-like kinase 1 [K06631; EC 2.7.11.21]
  CDC25A (135874269): M-phase inducer phosphatase 1 [K06645; EC 3.1.3.48]
  KRAS (135873965): GTPase KRas [K07827]
  ADCY1 (135874580): adenylate cyclase 1 [K08041; EC 4.6.1.1]
  ADCY2 (135873748): adenylate cyclase 2 [K08042; EC 4.6.1.1]
  ADCY3 (135875951): adenylate cyclase 3 [K08043; EC 4.6.1.1]
  ADCY4 (135886629): adenylate cyclase 4 [K08044; EC 4.6.1.1]
  ADCY5 (135885396): adenylate cyclase 5 [K08045; EC 4.6.1.1]
  ADCY7 (135888621): adenylate cyclase 7 [K08047; EC 4.6.1.1]
  ADCY8 (135873922): adenylate cyclase 8 [K08048; EC 4.6.1.1]
  ADCY9 (135884336): adenylate cyclase 9 [K08049; EC 4.6.1.1]
  SPDYA (135876760): speedy [K08694]
  SPDYC (135881809): speedy [K08694]
  ANAPC13 (135883548): anaphase-promoting complex subunit 13 [K12456]
  MAD2L2 (135893463): mitotic spindle assembly checkpoint protein MAD2B [K13728]
  CCNB2 (135884627): G2/mitotic-specific cyclin-B2 [K21770]
  CCNB3 (135883945): G2/mitotic-specific cyclin-B3 [K21771]
  ANAPC15 (135887760): anaphase-promoting complex subunit 15 [K25228]
  ANAPC16 (135880989): anaphase-promoting complex subunit 16 [K25229]
